Notch signaling pathway - Patiria miniata (bat star)
KEGG pathway pmin04330
Organism: Patiria miniata (bat star) (Eukaryotes > Animals > other Deuterostomes > Echinoderms)
Projected from a reference pathway through KEGG orthologs, so not all of it need apply to this organism.
Only part of this genome's gene assignments is listed here.
Class: Environmental Information Processing > Signal transduction

Genes:
- 119720650: C-terminal binding protein [K04496; EC 1.1.1.428]
- 119740949: groucho [K04497]
- 119734672: fringe [K05948; EC 2.4.1.222]
- 119728406: delta [K06051]
- 119745302: jagged-1 [K06052]
- 119719840: histone acetyltransferase [K06062; EC 2.3.1.48]
- 119728960: histone deacetylase 1/2 [K06067; EC 3.5.1.98]
- 119745590: gamma-secretase subunit APH-1 [K06172]
- 119744316: Msx2-interacting protein [K25100]
